Pathway: Mucin type O-glycan biosynthesis - Electrophorus electricus (electric eel)
KEGG pathway eee00512
Organism: Electrophorus electricus (electric eel) (Eukaryotes > Animals > Fishes > Gymnotiformes)
Projected from a reference pathway through KEGG orthologs, so not all of it need apply to this organism.
Class: Metabolism > Glycan biosynthesis and metabolism

O-glycan biosynthesis, mucin type core (module M00056, partly present)
1) [Protein]-L-serine + UDP-N-acetyl-D-galactosamine => Tn antigen. UDP-N-acetyl-D-galactosamine + [Protein]-L-serine <=> UDP + Tn antigen (R05907, EC 2.4.1.41). Catalysed by polypeptide N-acetylgalactosaminyltransferase: galnt16 (113567750), galnt2 (113571480), galnt1 (113571907), galnt5 (113574643), galnt18b (113578396), galnt6 (113578575), galnt13 (113579021), galnt3 (113580308), 113583097, galnt18a (113583342), galnt7 (113584228), galnt8 (113584991), galnt14 (113585372), galntl6 (113586345), 113586349, galnt17 (113586515), galnt9 (113587046), galnt10 (113587443), galnt11 (113589796), galnt12 (113590027), galnt4 (113590032).
2) Tn antigen => Thomsen-Friedenreich antigen. UDP-D-galactose + Tn antigen <=> UDP + Thomsen-Friedenreich antigen (R05908, EC 2.4.1.122). Catalysed by glycoprotein-N-acetylgalactosamine 3-beta-galactosyltransferase: c1galt1lb (113567785), c1galt1la (113589179); C1GALT1-specific chaperone 1: c1galt1c1 (113582674).
3) Thomsen-Friedenreich antigen => (Gal)1 (GalNAc)1 (GlcNAc)1 (Ser/Thr)1. UDP-N-acetyl-D-glucosamine + Thomsen-Friedenreich antigen <=> UDP + G00025 (R05912, EC 2.4.1.102). Catalysed by beta-1,3-galactosyl-O-glycosyl-glycoprotein beta-1,6-N-acetylglucosaminyltransferase: gcnt1 (113567652); N-acetylglucosaminyltransferase 3, mucin type: gcnt3 (113573136); beta-1,6-N-acetylglucosaminyltransferase 4: 113588020.
4) From the product of step 1: Tn antigen => (GalNAc)1 (GlcNAc)1 (Ser/Thr)1. Reaction R05909. No gene is listed for this step.
5) (GalNAc)1 (GlcNAc)1 (Ser/Thr)1 => (GalNAc)1 (GlcNAc)2 (Ser/Thr)1. UDP-N-acetyl-D-glucosamine + G00028 <=> UDP + G00029 (R05915, EC 2.4.1.148). Catalysed by N-acetylglucosaminyltransferase 3, mucin type: gcnt3.
6) From the product of step 1: Tn antigen => (GalNAc)1 (GlcNAc)1 (Ser/Thr)1. UDP-N-acetyl-D-glucosamine + Tn antigen <=> UDP + G00031 (R05910, EC 2.4.1.102). Catalysed by beta-1,3-galactosyl-O-glycosyl-glycoprotein beta-1,6-N-acetylglucosaminyltransferase: gcnt1.

Further reactions
  Tn antigen => Sialyl-Tn antigen. CMP-N-acetylneuraminate + Tn antigen <=> CMP + Sialyl-Tn antigen (R05911, EC 2.4.3.3). Catalysed by alpha-N-acetylgalactosaminide alpha-2,6-sialyltransferase (sialyltransferase 7A): 113572794, 113582980.
  Thomsen-Friedenreich antigen => Sialyl T antigen. CMP-N-acetylneuraminate + Thomsen-Friedenreich antigen <=> CMP + Sialyl T antigen (R05913, EC 2.4.3.4). Catalysed by beta-galactoside alpha-2,3-sialyltransferase (sialyltransferase 4A): 113591994; beta-galactoside alpha-2,3-sialyltransferase (sialyltransferase 4B): st3gal2 (113585767).
  Sialyl T antigen => (Gal)1 (GalNAc)1 (Neu5Ac)2 (Ser/Thr)1. CMP-N-acetylneuraminate + Sialyl T antigen <=> CMP + G00027 (R05914, EC 2.4.3.3, 2.4.3.7). Catalysed by N-acetylgalactosaminide alpha-2,6-sialyltransferase (sialyltransferase 7C): st6galnac3 (113570133); N-acetylgalactosaminide alpha-2,6-sialyltransferase (sialyltransferase 7D): st6galnac4 (113590039); alpha-N-acetylgalactosaminide alpha-2,6-sialyltransferase (sialyltransferase 7A): 113572794, 113582980; alpha-N-acetylgalactosaminide alpha-2,6-sialyltransferase (sialyltransferase 7B): st6galnac2 (113576805), st6galnac (113579268).
  Thomsen-Friedenreich antigen => (Gal)1 (GalNAc)1 (Neu5Ac)1 (Ser/Thr)1. CMP-N-acetylneuraminate + Thomsen-Friedenreich antigen <=> CMP + G10794 (R12704, EC 2.4.3.3). Catalysed by alpha-N-acetylgalactosaminide alpha-2,6-sialyltransferase (sialyltransferase 7A): 113572794, 113582980; alpha-N-acetylgalactosaminide alpha-2,6-sialyltransferase (sialyltransferase 7B): st6galnac2, st6galnac.
  Thomsen-Friedenreich antigen => (Gal)1 (GalNAc)1 (GlcNAc)1 (Ser/Thr)1. UDP-N-acetyl-D-glucosamine + Thomsen-Friedenreich antigen <=> UDP + G13153 (R12705). Catalysed by beta-1,3-N-acetylglucosaminyltransferase 3: b3gnt3.4 (113587291), 113587962.
  (GalNAc)1 (GlcNAc)1 (Ser/Thr)1 => (Gal)1 (GalNAc)1 (GlcNAc)1 (Ser/Thr)1. UDP-D-galactose + G00031 <=> UDP + G00032 (R07628, EC 2.4.1.-). Catalysed by beta-1,4-galactosyltransferase 5: b4galt5 (113586421).
